Ubiquinone and other terpenoid-quinone biosynthesis in unclassified Ruminococcaceae (metagenomic species pangenome msp_0922)
Subsystem of Gut microbiome atlas model msp_0922, a genome-scale metabolic model of unclassified Ruminococcaceae (metagenomic species pangenome msp_0922). It holds 7 reactions.
The model file names no subsystems; reactions are grouped by the subsystem or pathway that their identifiers have in BiGG, VMH, KEGG or MetaCyc, so a group may be only a fragment of its pathway.

reaction | equation | compartment | EC | gene rule | PMID
L-Tyrosine:2-oxoglutarate aminotransferase | 2-Oxoglutarate + L-Tyrosine <=> L-Glutamate + p-hydroxyphenylpyruvate | cytosol | 2.6.1.1, 2.6.1.1, 2.6.1.9, 2.6.1.5, 2.6.1.57, 2.6.1.9 | - | -
rxn03397 | S-Adenosyl-L-methionine + 2-Octaprenyl-6-methoxy-1,4-benzoquinone => S-Adenosyl-homocysteine + H+ + 2-Octaprenyl-3-methyl-6-methoxy-1,4-benzoquinone | cytosol | 2.1.1.- | - | -
rxn04673 | 1-4-Dihydroxy-2-naphthoate + Phytyl diphosphate => CO2 + PPi + H+ + Demethylphylloquinone | cytosol | 2.5.1.- | - | -
rxn04674 | S-Adenosyl-L-methionine + Demethylphylloquinone => S-Adenosyl-homocysteine + H+ + Vitamin K1 | cytosol | 2.1.1.- | - | -
S-adenosyl-L-methionine:gamma-tocopherol 5-O-methyltransferase | S-Adenosyl-L-methionine + gamma-Tocopherol => S-Adenosyl-homocysteine + H+ + Vitamin E | cytosol | 2.1.1.95 | - | -
s-adenosylmethione:2-demethylmenaquinol methyltransferase | S-Adenosyl-L-methionine + H+ + 2dmmq7 => S-Adenosyl-homocysteine + mql7 | cytosol | 2.1.1.- | - | -
rxn07335 | S-Adenosyl-L-methionine + delta-Tocopherol => S-Adenosyl-homocysteine + H+ + beta-Tocopherol | cytosol | 2.1.1.95 | - | -